One subsystem of EMBL GEMs Actinomadura hibisca NBRC 15177, a genome-scale metabolic model of Actinomadura hibisca NBRC 15177: 109 reactions and 59 genes.
The model file names no subsystems; reactions are grouped by the subsystem or pathway that their identifiers have in BiGG, VMH, KEGG or MetaCyc, so a group may be only a fragment of its pathway.

1. 3-oxoacyl-[acyl-carrier-protein] reductase (n-C4:0), EC 1.1.1.100
   Acetoacetyl-ACP + H+ + NADPH ⇌ (3R)-3-Hydroxyacyl-[acyl-carrier protein] + NADP+  (cytosol)
   Genes: WP_067473138.1 or WP_067482183.1 or WP_067482962.1 or WP_067483958.1 or WP_067491150.1

2. 3-hydroxyacyl-[acyl-carrier-protein] dehydratase (n-C4:0), EC 4.2.1.58
   (3R)-3-Hydroxyacyl-[acyl-carrier protein] → But-2-enoyl-[acyl-carrier protein] + H2O  (cytosol)

3. Enoyl-[acyl-carrier-protein] reductase (NADH) (n-C4:0), EC 2.3.1.-
   But-2-enoyl-[acyl-carrier protein] + H+ + NADH → Butyryl-ACP (n-C4:0ACP) + NAD+  (cytosol)
   Genes: WP_067476645.1

4. 3-oxoacyl-[acyl-carrier-protein] synthase (n-C6:0), EC 2.3.1.86
   Butyryl-ACP (n-C4:0ACP) + H+ + Malonyl-[acyl-carrier protein] → 3-Oxohexanoyl-[acyl-carrier protein] + Acyl carrier protein + CO2  (cytosol)
   Genes: WP_067485093.1 or WP_067485250.1 or WP_067491182.1 or WP_083982142.1

5. 3-oxoacyl-[acyl-carrier-protein] reductase (n-C6:0), EC 2.3.1.86
   3-Oxohexanoyl-[acyl-carrier protein] + H+ + NADPH ⇌ (R)-3-Hydroxyhexanoyl-[acyl-carrier protein] + NADP+  (cytosol)
   Genes: WP_067473138.1 or WP_067482183.1 or WP_067482962.1 or WP_067483958.1 or WP_067491150.1

6. 3-hydroxyacyl-[acyl-carrier-protein] dehydratase (n-C6:0), EC 4.2.1.59
   (R)-3-Hydroxyhexanoyl-[acyl-carrier protein] → H2O + Trans-Hex-2-enoyl-[acyl-carrier protein]  (cytosol)

7. Enoyl-[acyl-carrier-protein] reductase (NADH) (n-C6:0), EC 2.3.1.-
   H+ + NADH + Trans-Hex-2-enoyl-[acyl-carrier protein] → Hexanoyl-ACP (n-C6:0ACP) + NAD+  (cytosol)
   Genes: WP_067476645.1

8. 3-oxoacyl-[acyl-carrier-protein] synthase (n-C8:0), EC 2.3.1.86
   H+ + Hexanoyl-ACP (n-C6:0ACP) + Malonyl-[acyl-carrier protein] → 3-Oxooctanoyl-[acyl-carrier protein] + Acyl carrier protein + CO2  (cytosol)
   Genes: WP_067485093.1 or WP_067485250.1 or WP_067491182.1 or WP_083982142.1

9. 3-oxoacyl-[acyl-carrier-protein] reductase (n-C8:0), EC 2.3.1.86
   3-Oxooctanoyl-[acyl-carrier protein] + H+ + NADPH ⇌ (R)-3-Hydroxyoctanoyl-[acyl-carrier protein] + NADP+  (cytosol)
   Genes: WP_067473138.1 or WP_067482183.1 or WP_067482962.1 or WP_067483958.1 or WP_067491150.1

10. 3-hydroxyacyl-[acyl-carrier-protein] dehydratase (n-C8:0), EC 4.2.1.59
   (R)-3-Hydroxyoctanoyl-[acyl-carrier protein] → H2O + Trans-Oct-2-enoyl-[acyl-carrier protein]  (cytosol)

11. Enoyl-[acyl-carrier-protein] reductase (NADH) (n-C8:0), EC 2.3.1.-
   H+ + NADH + Trans-Oct-2-enoyl-[acyl-carrier protein] → NAD+ + Octanoyl-ACP (n-C8:0ACP)  (cytosol)
   Genes: WP_067476645.1

12. 3-oxoacyl-[acyl-carrier-protein] synthase (n-C10:0), EC 2.3.1.86
   H+ + Malonyl-[acyl-carrier protein] + Octanoyl-ACP (n-C8:0ACP) → 3-Oxodecanoyl-[acyl-carrier protein] + Acyl carrier protein + CO2  (cytosol)
   Genes: WP_067485093.1 or WP_067485250.1 or WP_067491182.1 or WP_083982142.1

13. 3-oxoacyl-[acyl-carrier-protein] reductase (n-C10:0), EC 2.3.1.86
   3-Oxodecanoyl-[acyl-carrier protein] + H+ + NADPH ⇌ (R)-3-Hydroxydecanoyl-[acyl-carrier protein] + NADP+  (cytosol)
   Genes: WP_067473138.1 or WP_067482183.1 or WP_067482962.1 or WP_067483958.1 or WP_067491150.1

14. 3-hydroxyacyl-[acyl-carrier-protein] dehydratase (n-C10:0), EC 4.2.1.59
   (R)-3-Hydroxydecanoyl-[acyl-carrier protein] → H2O + Trans-Dec-2-enoyl-[acyl-carrier protein]  (cytosol)

15. Enoyl-[acyl-carrier-protein] reductase (NADH) (n-C10:0), EC 2.3.1.-
   H+ + NADH + Trans-Dec-2-enoyl-[acyl-carrier protein] → Decanoyl-ACP (n-C10:0ACP) + NAD+  (cytosol)
   Genes: WP_067476645.1

16. 3-oxoacyl-[acyl-carrier-protein] synthase (n-C12:0), EC 2.3.1.86
   Decanoyl-ACP (n-C10:0ACP) + H+ + Malonyl-[acyl-carrier protein] → 3-Oxododecanoyl-[acyl-carrier protein] + Acyl carrier protein + CO2  (cytosol)
   Genes: WP_067485093.1 or WP_067485250.1 or WP_067491182.1 or WP_083982142.1

17. 3-oxoacyl-[acyl-carrier-protein] reductase (n-C12:0), EC 2.3.1.86
   3-Oxododecanoyl-[acyl-carrier protein] + H+ + NADPH ⇌ (R)-3-Hydroxydodecanoyl-[acyl-carrier protein] + NADP+  (cytosol)
   Genes: WP_067473138.1 or WP_067482183.1 or WP_067482962.1 or WP_067483958.1 or WP_067491150.1

18. 3-hydroxyacyl-[acyl-carrier-protein] dehydratase (n-C12:0), EC 4.2.1.59
   (R)-3-Hydroxydodecanoyl-[acyl-carrier protein] → H2O + Trans-Dodec-2-enoyl-[acyl-carrier protein]  (cytosol)

19. Enoyl-[acyl-carrier-protein] reductase (NADH) (n-C12:0), EC 2.3.1.-
   H+ + NADH + Trans-Dodec-2-enoyl-[acyl-carrier protein] → Dodecanoyl-ACP (n-C12:0ACP) + NAD+  (cytosol)
   Genes: WP_067476645.1

20. 3-oxoacyl-[acyl-carrier-protein] synthase (n-C14:0), EC 2.3.1.86
   Dodecanoyl-ACP (n-C12:0ACP) + H+ + Malonyl-[acyl-carrier protein] → 3-Oxotetradecanoyl-[acyl-carrier protein] + Acyl carrier protein + CO2  (cytosol)
   Genes: WP_067485093.1 or WP_067485250.1 or WP_067491182.1 or WP_083982142.1

21. 3-oxoacyl-[acyl-carrier-protein] reductase (n-C14:0), EC 2.3.1.86
   3-Oxotetradecanoyl-[acyl-carrier protein] + H+ + NADPH ⇌ (R)-3-Hydroxytetradecanoyl-[acyl-carrier protein] + NADP+  (cytosol)
   Genes: WP_067473138.1 or WP_067482183.1 or WP_067482962.1 or WP_067483958.1 or WP_067491150.1

22. 3-hydroxyacyl-[acyl-carrier-protein] dehydratase (n-C14:0), EC 4.2.1.59
   (R)-3-Hydroxytetradecanoyl-[acyl-carrier protein] → H2O + Trans-Tetradec-2-enoyl-[acyl-carrier protein]  (cytosol)

23. Enoyl-[acyl-carrier-protein] reductase (NADH) (n-C14:0), EC 2.3.1.-
   H+ + NADH + Trans-Tetradec-2-enoyl-[acyl-carrier protein] → Myristoyl-ACP (n-C14:0ACP) + NAD+  (cytosol)
   Genes: WP_067476645.1

24. 3-oxoacyl-[acyl-carrier-protein] synthase (n-C16:0), EC 2.3.1.86
   H+ + Malonyl-[acyl-carrier protein] + Myristoyl-ACP (n-C14:0ACP) → 3-Oxohexadecanoyl-[acyl-carrier protein] + Acyl carrier protein + CO2  (cytosol)
   Genes: WP_067485093.1 or WP_067485250.1 or WP_067491182.1 or WP_083982142.1

25. 3-oxoacyl-[acyl-carrier-protein] reductase (n-C16:0), EC 2.3.1.86
   3-Oxohexadecanoyl-[acyl-carrier protein] + H+ + NADPH ⇌ R-3-hydroxypalmitoyl-[acyl-carrier protein] + NADP+  (cytosol)
   Genes: WP_067473138.1 or WP_067482183.1 or WP_067482962.1 or WP_067483958.1 or WP_067491150.1

26. 3-hydroxyacyl-[acyl-carrier-protein] dehydratase (n-C16:0), EC 4.2.1.59
   R-3-hydroxypalmitoyl-[acyl-carrier protein] → H2O + Trans-Hexadec-2-enoyl-[acyl-carrier protein]  (cytosol)

27. Enoyl-[acyl-carrier-protein] reductase (NADH) (n-C16:0), EC 1.3.1.9
   H+ + NADH + Trans-Hexadec-2-enoyl-[acyl-carrier protein] → NAD+ + Palmitoyl-ACP (n-C16:0ACP)  (cytosol)
   Genes: WP_067476645.1

28. 3-oxoacyl-[acyl-carrier-protein] synthase (n-C18:0), EC 2.3.1.41
   H+ + Malonyl-[acyl-carrier protein] + Palmitoyl-ACP (n-C16:0ACP) → 3-Oxooctadecanoyl-[acyl-carrier protein] + Acyl carrier protein + CO2  (cytosol)
   Genes: WP_067485093.1 or WP_067485250.1 or WP_067491182.1 or WP_083982142.1

29. 3-oxoacyl-[acyl-carrier-protein] reductase (n-C18:0), EC 1.1.1.100
   3-Oxooctadecanoyl-[acyl-carrier protein] + H+ + NADPH ⇌ (R)-3-Hydroxyoctadecanoyl-[acyl-carrier protein] + NADP+  (cytosol)
   Genes: WP_067473138.1 or WP_067482183.1 or WP_067482962.1 or WP_067483958.1 or WP_067491150.1

30. 3-hydroxyacyl-[acyl-carrier-protein] dehydratase (n-C18:0), EC 4.2.1.61
   (R)-3-Hydroxyoctadecanoyl-[acyl-carrier protein] → H2O + Trans-octadec-2-enoyl-[acyl-carrier protein]  (cytosol)

31. Enoyl-[acyl-carrier-protein] reductase (NADH) (n-C18:0), EC 1.3.1.9
   H+ + NADH + Trans-octadec-2-enoyl-[acyl-carrier protein] → NAD+ + Octadecanoyl-ACP (n-C18:0ACP)  (cytosol)
   Genes: WP_067476645.1

32. Acyl-[acyl-carrier-protein] synthetase  (n-C10:0), EC 6.2.1.20
   Acyl carrier protein + ATP + Decanoate (n-C10:0) → AMP + Decanoyl-ACP (n-C10:0ACP) + Diphosphate  (cytosol)

33. Trans-2-decenoyl-ACP isomerase
   Trans-Dec-2-enoyl-[acyl-carrier protein] ⇌ Cis-dec-3-enoyl-[acyl-carrier protein] (n-C10:1)  (cytosol)

34. 3-oxoacyl-[acyl-carrier-protein] synthase (n-C12:1), EC 2.3.1.41
   Cis-dec-3-enoyl-[acyl-carrier protein] (n-C10:1) + H+ + Malonyl-[acyl-carrier protein] → 3-oxo-cis-dodec-5-enoyl-[acyl-carrier protein] + Acyl carrier protein + CO2  (cytosol)
   Genes: WP_067485093.1 or WP_067485250.1 or WP_067491182.1 or WP_083982142.1

35. 3-oxoacyl-[acyl-carrier-protein] reductase (n-C12:1), EC 1.1.1.100
   3-oxo-cis-dodec-5-enoyl-[acyl-carrier protein] + H+ + NADPH → (R)-3-hydroxy-cis-dodec-5-enoyl-[acyl-carrier protein] + NADP+  (cytosol)
   Genes: WP_067473138.1 or WP_067482183.1 or WP_067482962.1 or WP_067483958.1 or WP_067491150.1

36. 3-hydroxyacyl-[acyl-carrier-protein] dehydratase (n-C12:1), EC 4.2.1.61
   (R)-3-hydroxy-cis-dodec-5-enoyl-[acyl-carrier protein] → H2O + Trans-3-cis-5-dodecenoyl-[acyl-carrier protein]  (cytosol)

37. Enoyl-[acyl-carrier-protein] reductase (NADH) (n-C12:1), EC 1.3.1.9
   H+ + NADH + Trans-3-cis-5-dodecenoyl-[acyl-carrier protein] → Cis-dodec-5-enoyl-[acyl-carrier protein] (n-C12:1) + NAD+  (cytosol)
   Genes: WP_067476645.1

38. 3-oxoacyl-[acyl-carrier-protein] synthase (n-C14:1), EC 2.3.1.41
   Cis-dodec-5-enoyl-[acyl-carrier protein] (n-C12:1) + H+ + Malonyl-[acyl-carrier protein] → 3-oxo-cis-myristol-7-eoyl-[acyl-carrier protein] + Acyl carrier protein + CO2  (cytosol)
   Genes: WP_067485093.1 or WP_067485250.1 or WP_067491182.1 or WP_083982142.1

39. 3-oxoacyl-[acyl-carrier-protein] reductase (n-C14:1), EC 1.1.1.100
   3-oxo-cis-myristol-7-eoyl-[acyl-carrier protein] + H+ + NADPH → (R)-3-hydroxy-cis-myristol-7-eoyl-[acyl-carrier protein] + NADP+  (cytosol)
   Genes: WP_067473138.1 or WP_067482183.1 or WP_067482962.1 or WP_067483958.1 or WP_067491150.1

40. 3-hydroxyacyl-[acyl-carrier-protein] dehydratase (n-C14:1), EC 4.2.1.61
   (R)-3-hydroxy-cis-myristol-7-eoyl-[acyl-carrier protein] → H2O + Trans-3-cis-7-myristoleoyl-[acyl-carrier protein]  (cytosol)

41. Enoyl-[acyl-carrier-protein] reductase (NADH) (n-C14:1), EC 1.3.1.9
   H+ + NADH + Trans-3-cis-7-myristoleoyl-[acyl-carrier protein] → NAD+ + Cis-tetradec-7-enoyl-[acyl-carrier protein] (n-C14:1)  (cytosol)
   Genes: WP_067476645.1

42. 3-oxoacyl-[acyl-carrier-protein] synthase (n-C16:1), EC 2.3.1.41
   H+ + Malonyl-[acyl-carrier protein] + Cis-tetradec-7-enoyl-[acyl-carrier protein] (n-C14:1) → 3-oxo-cis-palm-9-eoyl-[acyl-carrier protein] + Acyl carrier protein + CO2  (cytosol)
   Genes: WP_067485093.1 or WP_067485250.1 or WP_067491182.1 or WP_083982142.1

43. 3-oxoacyl-[acyl-carrier-protein] reductase (n-C16:1), EC 1.1.1.100
   3-oxo-cis-palm-9-eoyl-[acyl-carrier protein] + H+ + NADPH → (R)-3-hydroxy-cis-palm-9-eoyl-[acyl-carrier protein] + NADP+  (cytosol)
   Genes: WP_067473138.1 or WP_067482183.1 or WP_067482962.1 or WP_067483958.1 or WP_067491150.1

44. 3-hydroxyacyl-[acyl-carrier-protein] dehydratase (n-C16:1), EC 4.2.1.61
   (R)-3-hydroxy-cis-palm-9-eoyl-[acyl-carrier protein] → H2O + Trans-3-cis-9-palmitoleoyl-[acyl-carrier protein]  (cytosol)

45. Enoyl-[acyl-carrier-protein] reductase (NADH) (n-C16:1), EC 1.3.1.9
   H+ + NADH + Trans-3-cis-9-palmitoleoyl-[acyl-carrier protein] → Cis-hexadec-9-enoyl-[acyl-carrier protein] (n-C16:1) + NAD+  (cytosol)
   Genes: WP_067476645.1

46. 3-oxoacyl-[acyl-carrier-protein] synthase (n-C18:1), EC 2.3.1.179
   H+ + Cis-hexadec-9-enoyl-[acyl-carrier protein] (n-C16:1) + Malonyl-[acyl-carrier protein] → 3-oxo-cis-vacc-11-enoyl-[acyl-carrier protein] + Acyl carrier protein + CO2  (cytosol)
   Genes: WP_067485093.1 or WP_067485250.1 or WP_067491182.1 or WP_083982142.1

47. 3-oxoacyl-[acyl-carrier-protein] reductase (n-C18:1), EC 1.1.1.100
   3-oxo-cis-vacc-11-enoyl-[acyl-carrier protein] + H+ + NADPH → (R)-3-hydroxy-cis-vacc-11-enoyl-[acyl-carrier protein] + NADP+  (cytosol)
   Genes: WP_067473138.1 or WP_067482183.1 or WP_067482962.1 or WP_067483958.1 or WP_067491150.1

48. 3-hydroxyacyl-[acyl-carrier-protein] dehydratase (n-C18:1), EC 4.2.1.61
   (R)-3-hydroxy-cis-vacc-11-enoyl-[acyl-carrier protein] → H2O + Trans-3-cis-11-vacceoyl-[acyl-carrier protein]  (cytosol)

49. Enoyl-[acyl-carrier-protein] reductase (NADH) (n-C18:1), EC 1.3.1.9
   H+ + NADH + Trans-3-cis-11-vacceoyl-[acyl-carrier protein] → NAD+ + Cis-octadec-11-enoyl-[acyl-carrier protein] (n-C18:1)  (cytosol)
   Genes: WP_067476645.1

50. D-alanine-D-alanine ligase (reversible), EC 6.3.2.4
   2 D-Alanine + ATP ⇌ ADP + D-Alanyl-D-alanine + H+ + Phosphate  (cytosol)
   Genes: WP_067476105.1 or WP_067481653.1 or WP_067486930.1

51. UDP-N-acetylmuramoyl-L-alanyl-D-glutamyl-meso-2,6-diaminopimeloyl-D-alanyl-D-alanine synthetase, EC 6.3.2.10
   D-Alanyl-D-alanine + ATP + UDP-N-acetylmuramoyl-L-alanyl-D-gamma-glutamyl-meso-2,6-diaminopimelate → ADP + H+ + Phosphate + UDP-N-acetylmuramoyl-L-alanyl-D-glutamyl-meso-2,6-diaminopimeloyl-D-alanyl-D-alanine  (cytosol)
   Genes: WP_067491893.1

52. Phospho-N-acetylmuramoyl-pentapeptide-transferase (meso-2,6-diaminopimelate), EC 2.7.8.13
   Undecaprenyl phosphate + UDP-N-acetylmuramoyl-L-alanyl-D-glutamyl-meso-2,6-diaminopimeloyl-D-alanyl-D-alanine → Undecaprenyl-diphospho-N-acetylmuramoyl-L-alanyl-D-glutamyl-meso-2,6-diaminopimeloyl-D-alanyl-D-alanine + UMP  (cytosol)
   Genes: WP_067491891.1

53. UDP-N-acetylglucosamine-N-acetylmuramyl-(pentapeptide)pyrophosphoryl-undecaprenol N-acetylglucosamine transferase, EC 2.4.1.227
   UDP-N-acetyl-D-glucosamine + Undecaprenyl-diphospho-N-acetylmuramoyl-L-alanyl-D-glutamyl-meso-2,6-diaminopimeloyl-D-alanyl-D-alanine → H+ + Undecaprenyl-diphospho-N-acetylmuramoyl-(N-acetylglucosamine)-L-ala-D-glu-meso-2,6-diaminopimeloyl-D-ala-D-ala + UDP  (cytosol)
   Genes: WP_067475559.1 or WP_067491886.1

54. PBP substrate translocator
   Undecaprenyl-diphospho-N-acetylmuramoyl-(N-acetylglucosamine)-L-ala-D-glu-meso-2,6-diaminopimeloyl-D-ala-D-ala [cytosol] ⇌ Undecaprenyl-diphospho-N-acetylmuramoyl-(N-acetylglucosamine)-L-ala-D-glu-meso-2,6-diaminopimeloyl-D-ala-D-ala [extracellular space]
   Genes: WP_067471903.1

55. Murein polymerizing transglycosylase 2 (three linked units)
   Two linked disacharide pentapeptide murein units (uncrosslinked, middle of chain) + Undecaprenyl-diphospho-N-acetylmuramoyl-(N-acetylglucosamine)-L-ala-D-glu-meso-2,6-diaminopimeloyl-D-ala-D-ala → H+ + Three linked disacharide pentapeptide murein units (uncrosslinked, middle of chain) + Undecaprenyl diphosphate  (extracellular space)
   Genes: WP_067487995.1

56. Murein crosslinking transpeptidase 1A:(A2pm->D-ala) (periplasm)
   Three linked disacharide pentapeptide murein units (uncrosslinked, middle of chain) → 2 D-Alanine + Three disacharide linked murein units (pentapeptide crosslinked tetrapeptide (A2pm->D-ala) tetrapeptide corsslinked tetrapeptide (A2pm->D-ala)) (middle of chain)  (extracellular space)
   Genes: WP_067487995.1

57. Murein D,D-carboxypeptidase (murein5px4px4p) (periplasm), EC 3.4.16.4
   H2O + Three disacharide linked murein units (pentapeptide crosslinked tetrapeptide (A2pm->D-ala) tetrapeptide corsslinked tetrapeptide (A2pm->D-ala)) (middle of chain) → D-Alanine + Three disacharide linked murein units (tetrapeptide crosslinked tetrapeptide (A2pm->D-ala) & tetrapeptide corsslinked tetrapeptide (A2pm->D-ala)) (middle of chain)  (extracellular space)
   Genes: WP_067478119.1

58. Murein polymerizing transglycosylase
   2 Undecaprenyl-diphospho-N-acetylmuramoyl-(N-acetylglucosamine)-L-ala-D-glu-meso-2,6-diaminopimeloyl-D-ala-D-ala → 2 H+ + Two linked disacharide pentapeptide murein units (uncrosslinked, middle of chain) + 2 Undecaprenyl diphosphate  (extracellular space)
   Genes: WP_067487995.1

59. Murein crosslinking transpeptidase 1A:(A2pm->D-ala) (periplasm)
   Two linked disacharide pentapeptide murein units (uncrosslinked, middle of chain) → D-Alanine + Two disacharide linked murein units, pentapeptide crosslinked tetrapeptide (A2pm->D-ala) (middle of chain)  (extracellular space)
   Genes: WP_067487995.1

60. Murein D,D-carboxypeptidase (murein5px4p) (periplasm), EC 3.4.16.4
   H2O + Two disacharide linked murein units, pentapeptide crosslinked tetrapeptide (A2pm->D-ala) (middle of chain) → D-Alanine + Two disacharide linked murein units, tetrapeptide corsslinked tetrapeptide (A2pm->D-ala) (middle of chain)  (extracellular space)
   Genes: WP_067478119.1

61. Murein crosslinking transpeptidase 1B:(A2pm->A2pm) (periplasm)
   Two linked disacharide pentapeptide murein units (uncrosslinked, middle of chain) → D-Alanyl-D-alanine + Two disacharide linked murein units, pentapeptide corsslinked tripeptide (A2pm->A2pm) (middle of chain)  (extracellular space)
   Genes: WP_067487995.1

62. Murein D,D-carboxypeptidase (murein5p5p) (periplasm), EC 3.4.16.4
   H2O + Two linked disacharide pentapeptide murein units (uncrosslinked, middle of chain) → D-Alanine + Two linked disacharide pentapeptide and tetrapeptide murein units (uncrosslinked, middle of chain)  (extracellular space)
   Genes: WP_067478119.1

63. Murein D,D-carboxypeptidase (murein5p4p) (periplasm), EC 3.4.16.4
   H2O + Two linked disacharide pentapeptide and tetrapeptide murein units (uncrosslinked, middle of chain) → D-Alanine + Two linked disacharide tetrapeptide murein units (uncrosslinked, middle of chain)  (extracellular space)
   Genes: WP_067478119.1

64. Fatty-acid-CoA ligase (decanoate transport via vectoral Co-A coupling)
   ATP [cytosol] + CoA [cytosol] + Decanoate (n-C10:0) [periplasm] + H+ [periplasm] → AMP [cytosol] + Decanoyl-CoA (n-C10:0CoA) [cytosol] + H+ [cytosol] + Diphosphate [cytosol]
   Genes: WP_067473156.1 or WP_067478857.1 or WP_067480765.1 or WP_067485326.1 or WP_067490456.1 or WP_067490504.1 or WP_083983504.1

65. Fatty-acid-CoA thioesterase (decanoate), EC 3.1.2.2
   Decanoyl-CoA (n-C10:0CoA) + H2O → CoA + Decanoate (n-C10:0) + H+  (cytosol)
   Genes: WP_067489842.1

66. Fatty-acid-CoA ligase (dodecanoate transport via vectoral Co-A coupling)
   ATP [cytosol] + CoA [cytosol] + Dodecanoate (n-C12:0) [periplasm] + H+ [periplasm] → AMP [cytosol] + Dodecanoyl-CoA (n-C12:0CoA) [cytosol] + H+ [cytosol] + Diphosphate [cytosol]
   Genes: WP_067473156.1 or WP_067478857.1 or WP_067480765.1 or WP_067485326.1 or WP_067490456.1 or WP_067490504.1 or WP_083983504.1

67. Fatty-acid-CoA thioesterase (dodecanoate), EC 3.1.2.2
   Dodecanoyl-CoA (n-C12:0CoA) + H2O → CoA + Dodecanoate (n-C12:0) + H+  (cytosol)
   Genes: WP_067489842.1

68. Fatty-acid-CoA ligase (tetradecanoate transport via vectoral Co-A coupling)
   ATP [cytosol] + CoA [cytosol] + H+ [periplasm] + Tetradecanoate (n-C14:0) [periplasm] → AMP [cytosol] + H+ [cytosol] + Diphosphate [cytosol] + Tetradecanoyl-CoA (n-C14:0CoA) [cytosol]
   Genes: WP_067473156.1 or WP_067478857.1 or WP_067480765.1 or WP_067485326.1 or WP_067490456.1 or WP_067490504.1 or WP_083983504.1

69. Fatty-acid-CoA thioesterase (tetradecanoate), EC 3.1.2.2
   H2O + Tetradecanoyl-CoA (n-C14:0CoA) → CoA + H+ + Tetradecanoate (n-C14:0)  (cytosol)
   Genes: WP_067489842.1

70. Fatty-acid-CoA ligase (tetradecenoate transport via vectoral Co-A coupling)
   ATP [cytosol] + CoA [cytosol] + H+ [periplasm] + Tetradecenoate (n-C14:1) [periplasm] → AMP [cytosol] + H+ [cytosol] + Diphosphate [cytosol] + Tetradecenoyl-CoA (n-C14:1CoA) [cytosol]
   Genes: WP_067473156.1 or WP_067478857.1 or WP_067485326.1 or WP_067490456.1 or WP_067490504.1 or WP_083983504.1

71. Fatty-acid-CoA thioesterase (tetradecenoate)
   H2O + Tetradecenoyl-CoA (n-C14:1CoA) → CoA + H+ + Tetradecenoate (n-C14:1)  (cytosol)
   Genes: WP_067489842.1

72. Fatty-acid-CoA ligase (hexadecanoate transport via vectoral Co-A coupling)
   ATP [cytosol] + CoA [cytosol] + H+ [periplasm] + Hexadecanoate (n-C16:0) [periplasm] → AMP [cytosol] + H+ [cytosol] + Palmitoyl-CoA (n-C16:0CoA) [cytosol] + Diphosphate [cytosol]
   Genes: WP_067473156.1 or WP_067478857.1 or WP_067480765.1 or WP_067485326.1 or WP_067490456.1 or WP_067490504.1 or WP_083983504.1

73. Fatty-acid-CoA thioesterase (hexadecanoate), EC 3.1.2.22
   H2O + Palmitoyl-CoA (n-C16:0CoA) → CoA + H+ + Hexadecanoate (n-C16:0)  (cytosol)
   Genes: WP_067489842.1

74. Fatty-acid-CoA ligase (hexadecenoate transport via vectoral Co-A coupling)
   ATP [cytosol] + CoA [cytosol] + H+ [periplasm] + Hexadecenoate (n-C16:1) [periplasm] → AMP [cytosol] + H+ [cytosol] + Hexadecenoyl-CoA (n-C16:1CoA) [cytosol] + Diphosphate [cytosol]
   Genes: WP_067473156.1 or WP_067478857.1 or WP_067485326.1 or WP_067490456.1 or WP_067490504.1 or WP_083983504.1

75. Fatty-acid-CoA thioesterase (hexadecenoate)
   H2O + Hexadecenoyl-CoA (n-C16:1CoA) → CoA + H+ + Hexadecenoate (n-C16:1)  (cytosol)
   Genes: WP_067489842.1

76. Fatty-acid-CoA ligase (octadecanoate transport via vectoral Co-A coupling)
   ATP [cytosol] + CoA [cytosol] + H+ [periplasm] + Octadecanoate (n-C18:0) [periplasm] → AMP [cytosol] + H+ [cytosol] + Diphosphate [cytosol] + Stearoyl-CoA (n-C18:0CoA) [cytosol]
   Genes: WP_067473156.1 or WP_067478857.1 or WP_067485326.1 or WP_067490456.1 or WP_067490504.1 or WP_083983504.1

77. Fatty-acid-CoA thioesterase (octadecanoate), EC 3.1.2.2
   H2O + Stearoyl-CoA (n-C18:0CoA) → CoA + H+ + Octadecanoate (n-C18:0)  (cytosol)
   Genes: WP_067489842.1

78. Fatty-acid-CoA ligase (octadecenoate transport via vectoral Co-A coupling)
   ATP [cytosol] + CoA [cytosol] + H+ [periplasm] + Octadecenoate (n-C18:1) [periplasm] → AMP [cytosol] + H+ [cytosol] + Octadecenoyl-CoA (n-C18:1CoA) [cytosol] + Diphosphate [cytosol]
   Genes: WP_067473156.1 or WP_067478857.1 or WP_067485326.1 or WP_067490456.1 or WP_067490504.1 or WP_083983504.1

79. Fatty-acid-CoA thioesterase (octadecenoate)
   H2O + Octadecenoyl-CoA (n-C18:1CoA) → CoA + H+ + Octadecenoate (n-C18:1)  (cytosol)
   Genes: WP_067489842.1

80. Fatty-acid-CoA ligase (hexanoate transport via vectoral Co-A coupling)
   ATP [cytosol] + CoA [cytosol] + H+ [periplasm] + Hexanoate (n-C6:0) [periplasm] → AMP [cytosol] + H+ [cytosol] + Hexanoyl-CoA (n-C6:0CoA) [cytosol] + Diphosphate [cytosol]
   Genes: WP_067473156.1 or WP_067478857.1 or WP_067480765.1 or WP_067485326.1 or WP_067490456.1 or WP_067490504.1 or WP_083983504.1

81. Fatty-acid-CoA thioesterase (hexanoate)
   H2O + Hexanoyl-CoA (n-C6:0CoA) → CoA + H+ + Hexanoate (n-C6:0)  (cytosol)
   Genes: WP_067489842.1

82. Fatty-acid-CoA ligase (octanoate transport via vectoral Co-A coupling)
   ATP [cytosol] + CoA [cytosol] + H+ [periplasm] + Octanoate (n-C8:0) [periplasm] → AMP [cytosol] + H+ [cytosol] + Octanoyl-CoA (n-C8:0CoA) [cytosol] + Diphosphate [cytosol]
   Genes: WP_067473156.1 or WP_067478857.1 or WP_067480765.1 or WP_067485326.1 or WP_067490456.1 or WP_067490504.1 or WP_083983504.1

83. Fatty-acid-CoA thioesterase (octanoate)
   H2O + Octanoyl-CoA (n-C8:0CoA) → CoA + H+ + Octanoate (n-C8:0)  (cytosol)
   Genes: WP_067489842.1

84. Glucosamine-1-phosphate N-acetyltransferase, EC 2.3.1.157
   Acetyl-CoA + D-Glucosamine 1-phosphate → N-Acetyl-D-glucosamine 1-phosphate + CoA + H+  (cytosol)
   Genes: WP_067483464.1

85. UDP-N-acetylglucosamine diphosphorylase, EC 2.7.7.23
   N-Acetyl-D-glucosamine 1-phosphate + H+ + UTP → Diphosphate + UDP-N-acetyl-D-glucosamine  (cytosol)
   Genes: WP_067483464.1

86. UDP-N-acetylglucosamine 1-carboxyvinyltransferase, EC 2.5.1.7
   Phosphoenolpyruvate + UDP-N-acetyl-D-glucosamine → Phosphate + UDP-N-acetyl-3-O-(1-carboxyvinyl)-D-glucosamine  (cytosol)
   Genes: WP_067484814.1 or WP_067487904.1

87. UDP-N-acetylenolpyruvoylglucosamine reductase, EC 1.3.1.98
   H+ + NADPH + UDP-N-acetyl-3-O-(1-carboxyvinyl)-D-glucosamine → NADP+ + UDP-N-acetylmuramate  (cytosol)
   Genes: WP_067487364.1

88. UDP-N-acetylmuramoyl-L-alanine synthetase, EC 6.3.2.8
   L-Alanine + ATP + UDP-N-acetylmuramate → ADP + H+ + Phosphate + UDP-N-acetylmuramoyl-L-alanine  (cytosol)
   Genes: WP_067491884.1

89. UDP-N-acetylmuramoyl-L-alanyl-D-glutamate synthetase, EC 6.3.2.9
   ATP + D-Glutamate + UDP-N-acetylmuramoyl-L-alanine → ADP + H+ + Phosphate + UDP-N-acetylmuramoyl-L-alanyl-D-glutamate  (cytosol)
   Genes: WP_067491889.1

90. UDP-N-acetylmuramoyl-L-alanyl-D-glutamyl-meso-2,6-diaminopimelate synthetase, EC 6.3.2.13
   Meso-2,6-Diaminoheptanedioate + ATP + UDP-N-acetylmuramoyl-L-alanyl-D-glutamate → ADP + H+ + Phosphate + UDP-N-acetylmuramoyl-L-alanyl-D-gamma-glutamyl-meso-2,6-diaminopimelate  (cytosol)
   Genes: WP_067475529.1 or WP_067491894.1

91. Alpha-D-glucose cytidylyltransferase, EC 2.7.7.33
   CTP + D-Glucose 1-phosphate + H+ ⇌ Diphosphate + CDP-glucose  (cytosol)

92. CDP glucose 4 6 dehydratase, EC 4.2.1.45
   CDP-glucose → H2O + CDP-4-dehydro-6-deoxy-D-glucose  (cytosol)

93. CDP 4 dehydro 6 deoxyglucose reductase
   H+ + NADH + CDP-4-dehydro-6-deoxy-D-glucose → H2O + NAD+ + CDP-4-dehydro-3-6-dideoxy-D-glucose  (cytosol)

94. CDP abequose synthase
   H+ + NADH + CDP-4-dehydro-3-6-dideoxy-D-glucose → NAD+ + CDP-abequose  (cytosol)

95. Glucose-1-phosphate thymidylyltransferase, EC 2.7.7.24
   DTTP + D-Glucose 1-phosphate + H+ → DTDPglucose + Diphosphate  (cytosol)
   Genes: WP_067475495.1

96. DTDPglucose 4,6-dehydratase, EC 4.2.1.46
   DTDPglucose → DTDP-4-dehydro-6-deoxy-D-glucose + H2O  (cytosol)
   Genes: WP_067474177.1 or WP_067482052.1 or WP_067483442.1 or WP_067491071.1 or WP_083982341.1

97. DTDP-4-dehydrorhamnose 3,5-epimerase, EC 5.1.3.13
   DTDP-4-dehydro-6-deoxy-D-glucose → DTDP-4-dehydro-6-deoxy-L-mannose  (cytosol)
   Genes: WP_067483440.1

98. DTDP-4-dehydrorhamnose reductase, EC 1.1.1.133
   DTDP-4-dehydro-6-deoxy-L-mannose + H+ + NADPH → DTDP-L-rhamnose + NADP+  (cytosol)
   Genes: WP_083983376.1

99. UTP-glucose-1-phosphate uridylyltransferase (irreversible), EC 2.7.7.9
   D-Glucose 1-phosphate + H+ + UTP → Diphosphate + UDPglucose  (cytosol)
   Genes: WP_067483444.1 or WP_067489164.1

100. UDPglucose 6-dehydrogenase, EC 1.1.1.22
   H2O + 2 NAD+ + UDPglucose → 3 H+ + 2 NADH + UDP-D-glucuronate  (cytosol)
   Genes: WP_067488827.1 or WP_067488888.1

101. Glutamine-fructose-6-phosphate transaminase, EC 2.6.1.16
   D-Fructose 6-phosphate + L-Glutamine → D-Glucosamine 6-phosphate + L-Glutamate  (cytosol)
   Genes: WP_067486795.1 or WP_067488564.1 or WP_067490902.1

102. Phosphoglucosamine mutase, EC 5.4.2.10
   D-Glucosamine 1-phosphate ⇌ D-Glucosamine 6-phosphate  (cytosol)
   Genes: WP_067483368.1

103. Glutamate racemase, EC 5.1.1.3
   D-Glutamate ⇌ L-Glutamate  (cytosol)
   Genes: WP_067483209.1

104. Mannose-1-phosphate guanylyltransferase (GDP), EC 2.7.7.22
   GDP + H+ + D-Mannose 1-phosphate → GDP-D-mannose + Phosphate  (cytosol)
   Genes: WP_067471506.1 or WP_067491164.1 or WP_067491435.1

105. GDP-mannose mannosyl hydrolase
   GDP-D-mannose + H2O → GDP + H+ + D-Mannose  (cytosol)

106. Murein D,D-carboxypeptidase (murein5p3p) (periplasm), EC 3.4.16.4
   H2O + Two linked disacharide pentapeptide and tripeptide murein units (uncrosslinked, middle of chain) → D-Alanine + Two linked disacharide tetrapeptide and tripeptide murein units (uncrosslinked, middle of chain)  (extracellular space)
   Genes: WP_067478119.1

107. Myo-inositol 1-phosphatase, EC 3.1.3.25
   H2O + 1D-myo-Inositol 1-phosphate → Myo-Inositol + Phosphate  (cytosol)
   Genes: WP_067477577.1 or WP_067488396.1

108. O-antigen Acetyl-Transferase
   Acetyl-CoA + Undecaprenyl diphosphate galactose-rhamnose-mannose-abequose → CoA + Undecaprenyl diphosphate galactose-rhamnose-mannose-abequose-acetyl  (cytosol)

109. Undecaprenyl-diphosphatase
   H2O + Undecaprenyl diphosphate → H+ + Phosphate + Undecaprenyl phosphate  (cytosol)
   Genes: WP_067486277.1

Genes: WP_067473138.1, WP_067482183.1, WP_067482962.1, WP_067483958.1, WP_067491150.1, WP_067485093.1, WP_067485250.1, WP_067491182.1, WP_083982142.1, WP_067476105.1, WP_067481653.1, WP_067486930.1, WP_067476645.1, WP_067489842.1, WP_067473156.1, WP_067478857.1, WP_067480765.1, WP_067485326.1, WP_067490456.1, WP_067490504.1, WP_083983504.1, WP_067483464.1, WP_067475495.1, WP_067483444.1, WP_067489164.1, WP_067486795.1, WP_067488564.1, WP_067490902.1, WP_067483209.1, WP_067471506.1, WP_067491164.1, WP_067491435.1, WP_067487995.1, WP_067478119.1, WP_067477577.1, WP_067488396.1, WP_067491891.1, WP_067483368.1, WP_067483440.1, WP_083983376.1, WP_067474177.1, WP_067482052.1, WP_067483442.1, WP_067491071.1, WP_083982341.1, WP_067475529.1, WP_067491894.1, WP_067471903.1, WP_067484814.1, WP_067487904.1, WP_067475559.1, WP_067491886.1, WP_067491889.1, WP_067491884.1, WP_067487364.1, WP_067486277.1, WP_067488827.1, WP_067488888.1, WP_067491893.1

Subsystem: Cell Envelope Biosynthesis